MapMan bin: Carbohydrate metabolism > nucleotide sugar biosynthesis > GDP-D-mannose biosynthesis > GDP-D-mannose pyrophosphohydrolase (NUDT9)
Species: Tripterygium wilfordii
Database: MapMan bin assignment (PLAZA 5.0)
Identifier: 3.13.1.3
Parent bin: Carbohydrate metabolism > nucleotide sugar biosynthesis > GDP-D-mannose biosynthesis

Genes assigned to this bin (1):
- TWI31G0387
